EMBL GEMs Devosia lucknowensis L15: Glycolysis / Gluconeogenesis
Organism: Devosia lucknowensis L15
17 reactions and 25 genes.
The model file names no subsystems; reactions are grouped by the subsystem or pathway that their identifiers have in BiGG, VMH, KEGG or MetaCyc, so a group may be only a fragment of its pathway.

reaction | equation | compartment | EC | gene rule | PMID
ALCD2y: Alcohol dehydrogenase (ethanol, NADP) | Ethanol + NADP+ <-> Acetaldehyde + H+ + NADPH | cytosol | 1.1.1.1, 1.1.1.184, 1.1.1.2 | WP_086471784.1 | -
ENO: Enolase | D-Glycerate 2-phosphate <-> H2O + Phosphoenolpyruvate | cytosol | 4.2.1.11 | WP_086469394.1 | -
PYK: Pyruvate kinase | ADP + H+ + Phosphoenolpyruvate -> ATP + Pyruvate | cytosol | 2.7.1.40 | WP_086470627.1 or WP_086470783.1 | -
FBP: Fructose-bisphosphatase | D-Fructose 1,6-bisphosphate + H2O -> D-Fructose 6-phosphate + Phosphate | cytosol | 3.1.3.11 | WP_086468993.1 or WP_086469210.1 or WP_086469779.1 | -
PGI: Glucose-6-phosphate isomerase | D-Glucose 6-phosphate <-> D-Fructose 6-phosphate | cytosol | 5.3.1.9 | WP_086470838.1 | -
HEX1: Hexokinase (D-glucose:ATP) | ATP + D-Glucose -> ADP + D-Glucose 6-phosphate + H+ | cytosol | 2.7.1.2 | WP_086469177.1 or WP_086469703.1 or WP_086470510.1 or WP_086470730.1 | -
PEPCK_re: PEPCK re | GTP + Oxaloacetate -> CO2 + GDP + Phosphoenolpyruvate | cytosol | 4.1.1.32 | WP_086471233.1 | -
PGM: Phosphoglycerate mutase | D-Glycerate 2-phosphate <-> 3-Phospho-D-glycerate | cytosol | 5.4.2.12 | WP_086468801.1 or WP_086470982.1 or WP_086471588.1 | -
PGK: Phosphoglycerate kinase | 3-Phospho-D-glycerate + ATP <-> 3-Phospho-D-glyceroyl phosphate + ADP | cytosol | 2.7.2.3 | WP_086470473.1 | -
GAPD: Glyceraldehyde-3-phosphate dehydrogenase | Glyceraldehyde 3-phosphate + NAD+ + Phosphate <-> 3-Phospho-D-glyceroyl phosphate + H+ + NADH | cytosol | 1.2.1.59 | WP_086470465.1 | -
TPI: Triose-phosphate isomerase | Dihydroxyacetone phosphate <-> Glyceraldehyde 3-phosphate | cytosol | 5.3.1.1 | WP_086469389.1 or WP_086470473.1 | -
GLBRAN2: 1,4-alpha-glucan branching enzyme (glycogen -> bglycogen) | Glycogen -> Branching glycogen | cytosol | 2.4.1.18 | WP_086470078.1 | -
GLCP2: Glycogen phosphorylase | Branching glycogen + Phosphate -> D-Glucose 1-phosphate | cytosol | 2.4.1.1 | WP_086470079.1 | -
GLGC: Glucose-1-phosphate adenylyltransferase | ATP + D-Glucose 1-phosphate + H+ -> ADPglucose + Diphosphate | cytosol | 2.7.7.27 | WP_086468811.1 or WP_086470077.1 | -
GLCS1: Glycogen synthase (ADPGlc) | ADPglucose -> ADP + Glycogen + H+ | cytosol | 2.4.1.21 | WP_086470883.1 | -
GLCP: Glycogen phosphorylase | Glycogen + Phosphate -> D-Glucose 1-phosphate | cytosol | - | WP_086470078.1 or WP_086470079.1 | -
GLDBRAN2: Glycogen debranching enzyme (bglycogen -> glycogen) | Branching glycogen -> Glycogen | cytosol | 2.4.1.18 | WP_086470075.1 | -